Organism: Candidatus Accumulibacter cognatus. Proteins placed by automatic annotation (unreviewed entries).

Sub-pathway: D-alanine from L-alanine
Step 1 of 1: alanine racemase (EC 5.1.1.1). Genes: dadX (AW06_001661, A0A080M7J1)
  L-alanine = D-alanine [RHEA:20249]

Pathway: D-alanine biosynthesis (amino-acid biosynthesis) in Candidatus Accumulibacter cognatus.
